Tetrahydrofolate biosynthesis in Yoonia tamlensis

Class: Cofactor biosynthesis. Proteins placed by automatic annotation (unreviewed entries).

Sub-pathway: 7,8-dihydrofolate from 2-amino-4-hydroxy-6-hydroxymethyl-7,8-dihydropteridine diphosphate and 4-aminobenzoate
Step 1 of 2: dihydropteroate synthase (EC 2.5.1.15). Genes: SAMN04488005_1861 (A0A1I6GLR7)
  (7,8-dihydropterin-6-yl)methyl diphosphate + 4-aminobenzoate = 7,8-dihydropteroate + diphosphate [RHEA:19949]
Step 2 of 2: tetrahydrofolate synthase (EC 6.3.2.17); dihydrofolate synthase (EC 6.3.2.12). Genes: SAMN04488005_3155 (A0A1I6HZM2)
  (6S)-5,6,7,8-tetrahydrofolyl-(gamma-L-Glu)(n) + L-glutamate + ATP = (6S)-5,6,7,8-tetrahydrofolyl-(gamma-L-Glu)(n+1) + ADP + phosphate + H(+) [RHEA:10580]
  7,8-dihydropteroate + L-glutamate + ATP = 7,8-dihydrofolate + ADP + phosphate + H(+) [RHEA:23584]
  10-formyltetrahydrofolyl-(gamma-L-Glu)(n) + L-glutamate + ATP = 10-formyltetrahydrofolyl-(gamma-L-Glu)(n+1) + ADP + phosphate + H(+) [RHEA:51904]
  (6R)-5,10-methylenetetrahydrofolyl-(gamma-L-Glu)(n) + L-glutamate + ATP = (6R)-5,10-methylenetetrahydrofolyl-(gamma-L-Glu)(n+1) + ADP + phosphate + H(+) [RHEA:51912]

Not placed at a step:
Other members. Genes: SAMN04488005_2954 (A0A1I6HQT9)
